# Porphyrin metabolism - Hymenobacter weizhouensis
KEGG pathway hyu00860
Organism: Hymenobacter weizhouensis (Prokaryotes > Bacteria > Bacteroidota > Hymenobacter)
Projected from a reference pathway through KEGG orthologs, so not all of it need apply to this organism.
Only part of this genome's gene assignments is listed here.
Class: Metabolism > Metabolism of cofactors and vitamins

Porphyrins are a group of chemical compounds with the backbone ring structure consisting of four linked pyrrole units. Metal complexes of porphyrins, as well as those of corrinoids with the one-carbon shorter ring structure, play important biological roles. They include iron-containing heme, magnesium-containing chlorophyll, nickel-containing coenzyme F430 and cobalt-containing cobamide (such as vitamin B12 coenzyme) as shown in this map.

Heme biosynthesis, plants and bacteria, glutamate => heme (module M00121, partly present)
1) L-Glutamate => L-Glutamyl-tRNA(Glu). Reaction R05578.
2) L-Glutamyl-tRNA(Glu) => (S)-4-Amino-5-oxopentanoate. L-Glutamyl-tRNA(Glu) + NADPH + H+ <=> (S)-4-Amino-5-oxopentanoate + tRNA(Glu) + NADP+ (R04109, EC 1.2.1.70). Catalysed by glutamyl-tRNA reductase: hemA (OIS53_14205).
3) (S)-4-Amino-5-oxopentanoate => 5-Aminolevulinate. Reaction R02272.
4) 5-Aminolevulinate => Porphobilinogen. 2 5-Aminolevulinate <=> Porphobilinogen + 2 H2O (R00036, EC 4.2.1.24). Catalysed by porphobilinogen synthase: hemB (OIS53_16190).
5) Porphobilinogen => Hydroxymethylbilane. 4 Porphobilinogen + H2O <=> Hydroxymethylbilane + 4 Ammonia (R00084, EC 2.5.1.61). Catalysed by hydroxymethylbilane synthase: hemC (OIS53_18855).
6) Hydroxymethylbilane => Uroporphyrinogen III. Reaction R03165.
7) Uroporphyrinogen III => Coproporphyrinogen III. Uroporphyrinogen III <=> Coproporphyrinogen III + 4 CO2 (R03197, EC 4.1.1.37). Catalysed by uroporphyrinogen decarboxylase: hemE (OIS53_09285).
8) Coproporphyrinogen III => Protoporphyrinogen IX. Coproporphyrinogen III + Oxygen <=> Protoporphyrinogen IX + 2 CO2 + 2 H2O (R03220, EC 1.3.3.3). Catalysed by coproporphyrinogen III oxidase: hemF (OIS53_04100).
9) Protoporphyrinogen IX => Protoporphyrin. Protoporphyrinogen IX + 3 Oxygen <=> Protoporphyrin + 3 Hydrogen peroxide (R03222, EC 1.3.3.4). Catalysed by protoporphyrinogen/coproporphyrinogen III oxidase: hemG (OIS53_01235).
10) Protoporphyrin => Heme. Reaction R00310.

Further reactions
Uroporphyrinogen III => Precorrin 2. 2 S-Adenosyl-L-methionine + Uroporphyrinogen III <=> 2 S-Adenosyl-L-homocysteine + Precorrin 2 (R03194, EC 2.1.1.107). Catalysed by uroporphyrin-III C-methyltransferase: cobA (OIS53_06670).
Dimethylbenzimidazole => N1-(5-Phospho-alpha-D-ribosyl)-5,6-dimethylbenzimidazole. Nicotinate D-ribonucleotide + Dimethylbenzimidazole <=> Nicotinate + N1-(5-Phospho-alpha-D-ribosyl)-5,6-dimethylbenzimidazole + H+ (R04148, EC 2.4.2.21). Catalysed by nicotinate-nucleotide--dimethylbenzimidazole phosphoribosyltransferase: cobT (OIS53_05335).
N1-(5-Phospho-alpha-D-ribosyl)-5,6-dimethylbenzimidazole => alpha-Ribazole. N1-(5-Phospho-alpha-D-ribosyl)-5,6-dimethylbenzimidazole + H2O <=> alpha-Ribazole + Orthophosphate (R04594, EC 3.1.3.73). Catalysed by alpha-ribazole phosphatase: cobC (OIS53_05325).
Coproporphyrinogen III => Coproporphyrin III. Coproporphyrinogen III + 3 Oxygen <=> Coproporphyrin III + 3 Hydrogen peroxide (R04178, EC 1.3.3.15). Catalysed by protoporphyrinogen/coproporphyrinogen III oxidase: hemG.
Uroporphyrinogen I => Coproporphyrinogen I. Uroporphyrinogen I <=> Coproporphyrinogen I + 4 CO2 (R04972, EC 4.1.1.37). Catalysed by uroporphyrinogen decarboxylase: hemE.
Heme => Heme O. Heme + H2O + trans,trans-Farnesyl diphosphate <=> Heme O + Diphosphate (R07411, EC 2.5.1.141). Catalysed by heme o synthase: cyoE (OIS53_00380).
